Organism: Oryza alta
Source: MapMan bin assignment (PLAZA 5.0)

Genes assigned to this bin (6):
GWHGAZTO009189, GWHGAZTO057706, GWHGAZTO061511, GWHGAZTO046096, GWHGAZTO005364, GWHGAZTO032126

MapMan bin: Cell cycle organisation > cytokinesis > phragmoplast disassembly > Katanin ATP-dependent microtubule severing complex > regulatory component
Identifier: 13.4.4.2.2
Parent bin: Cell cycle organisation > cytokinesis > phragmoplast disassembly > Katanin ATP-dependent microtubule severing complex
